Organism: Aspergillus nidulans FGSC A4. Proteins placed by automatic annotation (unreviewed entries).

Sub-pathway: myo-inositol from D-glucose 6-phosphate
Step 1 of 2: inositol-3-phosphate synthase (EC 5.5.1.4). Genes: ANIA_07625 (C8VBX3)
  D-glucose 6-phosphate = 1D-myo-inositol 3-phosphate [RHEA:10716]

Pathway: myo-inositol biosynthesis (polyol metabolism) in Aspergillus nidulans FGSC A4.
